Isoleucine, leucine, valine biosynthesis in Bibersteinia trehalosi USDA-ARS-USMARC-192

Genome GCF_000347595.1 (Gammaproteobacteria); 11 of 11 orthologous groups present.

- IlvA, Threonine deaminase (COG1171; EC 4.3.1.19): WQG_RS09440 (WP_025266757.1, 508 aa)
  L-threonine = 2-oxobutanoate + NH4(+)
- IlvB, Acetolactate synthase large subunit (COG0028; EC 2.2.1.6): WQG_RS06025 (WP_015432617.1, 573 aa)
  2 pyruvate + H(+) = (2S)-2-acetolactate + CO2
- IlvH, Acetolactate synthase small subunit (COG0440; EC 2.2.1.6): WQG_RS06030 (WP_015432618.1, 163 aa)
  2 pyruvate + H(+) = (2S)-2-acetolactate + CO2
- IlvC, Ketol-acid reductoisomerase (COG0059; EC 1.1.1.86): WQG_RS10745 (WP_015433571.1, 493 aa)
  (1) (2R)-2,3-dihydroxy-3-methylbutanoate + NADP(+) = (2S)-2-acetolactate + NADPH + H(+). (2) (2R,3R)-2,3-dihydroxy-3-methylpentanoate + NADP(+) = (S)-2-ethyl-2-hydroxy-3-oxobutanoate + NADPH + H(+)
- IlvD, Dihydroxyacid dehydratase (COG0129; EC 4.2.1.9): WQG_RS02695 (WP_025267288.1, 611 aa)
  (2R)-2,3-dihydroxy-3-methylbutanoate = 3-methyl-2-oxobutanoate + H2O
- LeuA, Isopropylmalate synthase (COG0119; EC 2.3.3.13): WQG_RS08040 (WP_015433027.1, 515 aa)
  3-methyl-2-oxobutanoate + acetyl-CoA + H2O = (2S)-2-isopropylmalate + CoA + H(+)
- LeuC, 3-isopropylmalate dehydratase large subunit (COG0065; EC 4.2.1.33): WQG_RS04530 (WP_015432313.1, 468 aa)
  (2R,3S)-3-isopropylmalate = (2S)-2-isopropylmalate
- LeuD, 3-isopropylmalate dehydratase small subunit (COG0066; EC 4.2.1.33): WQG_RS04525 (WP_025267138.1, 201 aa)
  (2R,3S)-3-isopropylmalate = (2S)-2-isopropylmalate
- IlvE, Branched-chain amino acid aminotransferase (COG0115; EC 2.6.1.42): WQG_RS07695 (WP_015432956.1, 340 aa), WQG_RS08845 (WP_015433190.1, 200 aa)
  L-leucine + 2-oxoglutarate = 4-methyl-2-oxopentanoate + L-glutamate
- AspB, Alanine aminotransferase (COG0436; EC 2.6.1.2): WQG_RS03175 (WP_015432045.1, 405 aa)
  L-alanine + 2-oxoglutarate = pyruvate + L-glutamate
- TyrB, Aromatic amino acid transferase (COG1448; EC 2.6.1.57): WQG_RS06260 (WP_015432662.1, 398 aa)
  an aromatic L-alpha-amino acid + 2-oxoglutarate = an aromatic oxo-acid + L-glutamate
